Organism: Sphingobacterium paludis. Proteins placed by automatic annotation (unreviewed entries).

Member: apolipoprotein N-acyltransferase (EC 2.3.1.269). Genes: lnt (B0I21_102501, A0A4R7D8D8)
  N-terminal S-1,2-diacyl-sn-glyceryl-L-cysteinyl-[lipoprotein] + a glycerophospholipid = N-acyl-S-1,2-diacyl-sn-glyceryl-L-cysteinyl-[lipoprotein] + a 2-acyl-sn-glycero-3-phospholipid + H(+) [RHEA:48228]

Pathway: lipoprotein biosynthesis (N-acyl transfer) (protein modification) in Sphingobacterium paludis.
